Organism: Elaeis guineensis
Source: MapMan bin assignment (PLAZA 5.0)

Genes assigned to this bin (4):
p5.00_sc00135_p0047, p5.00_sc00036_p0172, p5.00_sc00001_p0197, p5.00_sc00063_p0024

MapMan bin: Protein biosynthesis > ribosome biogenesis > large ribosomal subunit (LSU) > LSU proteome > component RPL11
Identifier: 17.1.2.1.11
Parent bin: Protein biosynthesis > ribosome biogenesis > large ribosomal subunit (LSU) > LSU proteome
